EMBL GEMs Actinomyces slackii ATCC 49928: Galactose metabolism
Organism: Actinomyces slackii ATCC 49928
4 reactions and 2 genes.
The model file names no subsystems; reactions are grouped by the subsystem or pathway that their identifiers have in BiGG, VMH, KEGG or MetaCyc, so a group may be only a fragment of its pathway.

1. Galactose 1 phosphate uridylyltransferase, EC 2.7.7.64
   Alpha-D-Galactose 1-phosphate + H+ + UTP <=> Diphosphate + UDPgalactose  (cytosol)
   Genes: WP_026426966.1

2. Raffinose galactohydrolase, EC 3.2.1.22
   H2O + Raffinose => D-Galactose + Sucrose  (cytosol)
   Genes: WP_026428064.1

3. Beta-glucuronidase (tryptophanyl)
   H2O + Tryptophanyl-beta-D-glucuronide => D-Glucuronate + H+ + L-Tryptophan  (cytosol)

4. Glucuronosyltransferase (tryptophanyl)
   L-Tryptophan + UDP-D-glucuronate <=> UDP + Tryptophanyl-beta-D-glucuronide  (cytosol)

Genes: WP_026426966.1, WP_026428064.1